Aminoacyl-tRNA synthetases in Salimicrobium jeotgali MJ3

Genome GCF_001685435.2 (Bacilli); 23 of 26 orthologous groups present.

- AlaS, Alanyl-tRNA synthetase (COG0013; EC 6.1.1.7): AAV35_RS05265 (WP_008588697.1, 878 aa)
  tRNA(Ala) + L-alanine + ATP = L-alanyl-tRNA(Ala) + AMP + diphosphate
- AsnS, Aspartyl/asparaginyl-tRNA synthetase (COG0017; EC 6.1.1.22): AAV35_RS06315 (WP_008587552.1, 431 aa)
  tRNA(Asn) + L-asparagine + ATP = L-asparaginyl-tRNA(Asn) + AMP + diphosphate + H(+)
- ArgS, Arginyl-tRNA synthetase (COG0018; EC 6.1.1.19): AAV35_RS02145 (WP_008591548.1, 555 aa), AAV35_RS10420 (WP_008588366.1, 540 aa)
  tRNA(Arg) + L-arginine + ATP = L-arginyl-tRNA(Arg) + AMP + diphosphate
- AspS, Aspartyl-tRNA synthetase (COG0173; EC 6.1.1.12): AAV35_RS05220 (WP_008588683.1, 587 aa)
  tRNA(Asp) + L-aspartate + ATP = L-aspartyl-tRNA(Asp) + AMP + diphosphate
- CysS, Cysteinyl-tRNA synthetase (COG0215; EC 6.1.1.16): AAV35_RS13290 (WP_008592480.1, 466 aa)
  tRNA(Cys) + L-cysteine + ATP = L-cysteinyl-tRNA(Cys) + AMP + diphosphate
- GatA, Asp-tRNAAsn/Glu-tRNAGln amidotransferase A subunit or related amidase (COG0154; EC 6.3.5.7): AAV35_RS01590 (WP_008589251.1, 465 aa), AAV35_RS10700 (WP_008588247.1, 489 aa)
  L-glutamyl-tRNA(Gln) + L-glutamine + ATP + H2O = L-glutaminyl-tRNA(Gln) + L-glutamate + ADP + phosphate + H(+)
- GatB, Asp-tRNAAsn/Glu-tRNAGln amidotransferase B subunit (COG0064): AAV35_RS10695 (WP_008588250.1, 476 aa)
- GatC, Asp-tRNAAsn/Glu-tRNAGln amidotransferase C subunit (COG0721): AAV35_RS10705 (WP_008588245.1, 96 aa)
- GlyS, Glycyl-tRNA synthetase beta subunit (COG0751; EC 6.1.1.14): AAV35_RS05515 (WP_008588796.1, 693 aa)
  tRNA(Gly) + glycine + ATP = glycyl-tRNA(Gly) + AMP + diphosphate
- GlyQ, Glycyl-tRNA synthetase alpha subunit (COG0752; EC 6.1.1.14): AAV35_RS05510 (WP_008588794.1, 294 aa)
  tRNA(Gly) + glycine + ATP = glycyl-tRNA(Gly) + AMP + diphosphate
- HisS, Histidyl-tRNA synthetase (COG0124; EC 6.1.1.21): AAV35_RS05215 (WP_008588682.1, 424 aa)
  tRNA(His) + L-histidine + ATP = L-histidyl-tRNA(His) + AMP + diphosphate + H(+)
- IleS, Isoleucyl-tRNA synthetase (COG0060; EC 6.1.1.5): AAV35_RS12195 (WP_008591215.1, 1029 aa)
  tRNA(Ile) + L-isoleucine + ATP = L-isoleucyl-tRNA(Ile) + AMP + diphosphate
- LeuS, Leucyl-tRNA synthetase (COG0495; EC 6.1.1.4): AAV35_RS04170 (WP_008587405.1, 804 aa)
  tRNA(Leu) + L-leucine + ATP = L-leucyl-tRNA(Leu) + AMP + diphosphate
- LysU, Lysyl-tRNA synthetase (class II) (COG1190; EC 6.1.1.6): AAV35_RS13435 (WP_008591417.1, 493 aa)
  tRNA(Lys) + L-lysine + ATP = L-lysyl-tRNA(Lys) + AMP + diphosphate
- MetG, Methionyl-tRNA synthetase (COG0143; EC 6.1.1.10): AAV35_RS13590 (WP_008591353.1, 647 aa)
  tRNA(Met) + L-methionine + ATP = L-methionyl-tRNA(Met) + AMP + diphosphate
- PheS, Phenylalanyl-tRNA synthetase alpha subunit (COG0016; EC 6.1.1.20): AAV35_RS04845 (WP_008588608.1, 344 aa)
  tRNA(Phe) + L-phenylalanine + ATP = L-phenylalanyl-tRNA(Phe) + AMP + diphosphate + H(+)
- PheT, Phenylalanyl-tRNA synthetase beta subunit (COG0072; EC 6.1.1.20): AAV35_RS04850 (WP_008588609.1, 808 aa)
  tRNA(Phe) + L-phenylalanine + ATP = L-phenylalanyl-tRNA(Phe) + AMP + diphosphate + H(+)
- ProS, Prolyl-tRNA synthetase (COG0442; EC 6.1.1.15): AAV35_RS06995 (WP_008587835.1, 566 aa)
  tRNA(Pro) + L-proline + ATP = L-prolyl-tRNA(Pro) + AMP + diphosphate
- SerS, Seryl-tRNA synthetase (COG0172; EC 6.1.1.11): AAV35_RS13800 (WP_008590263.1, 424 aa)
  (1) tRNA(Ser) + L-serine + ATP = L-seryl-tRNA(Ser) + AMP + diphosphate + H(+). (2) tRNA(Sec) + L-serine + ATP = L-seryl-tRNA(Sec) + AMP + diphosphate + H(+)
- TrpS, Tryptophanyl-tRNA synthetase (COG0180; EC 6.1.1.2): AAV35_RS09330 (WP_008590096.1, 334 aa)
  tRNA(Trp) + L-tryptophan + ATP = L-tryptophyl-tRNA(Trp) + AMP + diphosphate + H(+)
- TyrS, Tyrosyl-tRNA synthetase (COG0162; EC 6.1.1.1): AAV35_RS04365 (WP_008590868.1, 422 aa)
  tRNA(Tyr) + L-tyrosine + ATP = L-tyrosyl-tRNA(Tyr) + AMP + diphosphate + H(+)
- ThrS, Threonyl-tRNA synthetase (COG0441; EC 6.1.1.3): AAV35_RS04805 (WP_008588595.1, 649 aa), AAV35_RS14035 (WP_008591720.1, 170 aa)
  tRNA(Thr) + L-threonine + ATP = L-threonyl-tRNA(Thr) + AMP + diphosphate + H(+)
- ValS, Valyl-tRNA synthetase (COG0525; EC 6.1.1.9): AAV35_RS05085 (WP_008588654.1, 878 aa)
  tRNA(Val) + L-valine + ATP = L-valyl-tRNA(Val) + AMP + diphosphate
Not found in this genome: GRS1 (COG0423), LysS (COG1384), SepRS (COG2024)
